Organism: Cucumis sativus
Source: MapMan bin assignment (MapMan store resource 536)

Polygalacturonase activities (7):
csav3_5g031360, csav3_3g042480, csav3_1g001580, csav3_2g024590, csav3_6g052790, csav3_3g032100, csav3_7g031000

Pectate lyase (16):
csav3_6g048810, csav3_5g035910, csav3_1g005190, csav3_3g041700, csav3_1g007900, csav3_2g021070, csav3_1g010410, csav3_2g012050, csav3_1g009130, csav3_5g026870, csav3_2g025090, csav3_3g011280, csav3_6g040000, csav3_6g036170, csav3_5g032410, csav3_3g028700

Lyase (1):
csav3_4g007850

Acetylation (9):
csav3_1g036320 csav3_1g038210 csav3_2g009000 csav3_2g024790 csav3_3g017200 csav3_3g038690 csav3_4g001240 csav3_4g007050 csav3_4g024990

Adhesion (13):
csav3_4g028450, csav3_2g034690, csav3_3g034250, csav3_5g028410, csav3_5g040420, csav3_7g026310, csav3_2g001160, csav3_3g047550, csav3_4g009790, csav3_2g003420, csav3_7g003420, csav3_1g039220, csav3_6g001600

MapMan bin: Cell wall organisation > pectin > modification and degradation
Identifier: 21.3.5
Parent bin: Cell wall organisation > pectin
Child terms with annotated genes: Cell wall organisation > pectin > modification and degradation > polygalacturonase activities (7); Cell wall organisation > pectin > modification and degradation > pectate lyase (16); Cell wall organisation > pectin > modification and degradation > pectin lyase (1); Cell wall organisation > pectin > modification and degradation > pectin acetylation (9); Cell wall organisation > pectin > modification and degradation > pectin-dependent cell adhesion (13)
